Biotin biosynthesis in Pontibacillus marinus BH030004 = DSM 16465

Class: Cofactor biosynthesis. Proteins placed by automatic annotation (unreviewed entries).

Member: 8-amino-7-oxononanoate synthase (EC 2.3.1.47). Genes: N783_02040 (A0A0A5FXN3)
  6-carboxyhexanoyl-[ACP] + L-alanine + H(+) = (8S)-8-amino-7-oxononanoate + holo-[ACP] + CO2 [RHEA:42288]
